Ribosome - Granulibacter bethesdensis NIH3.1
KEGG pathway gbc03010
Organism: Granulibacter bethesdensis NIH3.1 (Prokaryotes > Bacteria > Alphaproteobacteria > Granulibacter)
The steps and any description are KEGG's general ones. This genome's genes are matched to them by orthology.
Class: Genetic Information Processing > Translation

Genes
  GbCGDNIH3_r055: 16S ribosomal RNA [K01977]
  GbCGDNIH3_r078: 16S ribosomal RNA [K01977]
  GbCGDNIH3_r079: 16S ribosomal RNA [K01977]
  GbCGDNIH3_r070: 23S ribosomal RNA [K01980]
  GbCGDNIH3_r080: 23S ribosomal RNA [K01980]
  GbCGDNIH3_r081: 23S ribosomal RNA [K01980]
  GbCGDNIH3_r059: 5S ribosomal RNA [K01985]
  GbCGDNIH3_r060: 5S ribosomal RNA [K01985]
  GbCGDNIH3_r061: 5S ribosomal RNA [K01985]
  GbCGDNIH3_2022: SSU ribosomal protein S1P [K02945]
  GbCGDNIH3_1279: SSU ribosomal protein S2P [K02967]
  GbCGDNIH3_0560: SSU ribosomal protein S3P [K02982]
  GbCGDNIH3_0528: SSU ribosomal protein S4P [K02986]
  GbCGDNIH3_0571: SSU ribosomal protein S5P [K02988]
  GbCGDNIH3_2214: SSU ribosomal protein S6P [K02990]
  GbCGDNIH3_0551: SSU ribosomal protein S7P [K02992]
  GbCGDNIH3_0568: SSU ribosomal protein S8P [K02994]
  GbCGDNIH3_0966: SSU ribosomal protein S9P [K02996]
  GbCGDNIH3_0553: SSU ribosomal protein S10P [K02946]
  GbCGDNIH3_0577: SSU ribosomal protein S11P [K02948]
  GbCGDNIH3_0550: SSU ribosomal protein S12P [K02950]
  GbCGDNIH3_0576: SSU ribosomal protein S13P [K02952]
  GbCGDNIH3_0567: SSU ribosomal protein S14P [K02954]
  GbCGDNIH3_2352: SSU ribosomal protein S15P [K02956]
  GbCGDNIH3_1685: SSU ribosomal protein S16P [K02959]
  GbCGDNIH3_0563: SSU ribosomal protein S17P [K02961]
  GbCGDNIH3_2215: SSU ribosomal protein S18P [K02963]
  GbCGDNIH3_0558: SSU ribosomal protein S19P [K02965]
  GbCGDNIH3_0160: SSU ribosomal protein S20P [K02968]
  GbCGDNIH3_0481: SSU ribosomal protein S21P [K02970]
  GbCGDNIH3_0544: LSU ribosomal protein L1P [K02863]
  GbCGDNIH3_0557: LSU ribosomal protein L2P [K02886]
  GbCGDNIH3_0554: LSU ribosomal protein L3P [K02906]
  GbCGDNIH3_0555: LSU ribosomal protein L1E (L4P) [K02926]
  GbCGDNIH3_0566: LSU ribosomal protein L5P [K02931]
  GbCGDNIH3_5024: LSU ribosomal protein L6P [K02933]
  GbCGDNIH3_2216: LSU ribosomal protein L9P [K02939]
  GbCGDNIH3_0545: LSU ribosomal protein L10P [K02864]
  GbCGDNIH3_0543: LSU ribosomal protein L11P [K02867]
  GbCGDNIH3_0546: LSU ribosomal protein L12P (L7/L12) [K02935]
  GbCGDNIH3_0965: LSU ribosomal protein L13P [K02871]
  GbCGDNIH3_0564: LSU ribosomal protein L14P [K02874]
  GbCGDNIH3_0573: LSU ribosomal protein L15P [K02876]
  GbCGDNIH3_0561: LSU ribosomal protein L16P [K02878]
  GbCGDNIH3_0579: LSU ribosomal protein L17P [K02879]
  GbCGDNIH3_0570: LSU ribosomal protein L18P [K02881]
  GbCGDNIH3_1682: LSU ribosomal protein L19P [K02884]
  GbCGDNIH3_1504: LSU ribosomal protein L20P [K02887]
  GbCGDNIH3_1703: LSU ribosomal protein L21P [K02888]
  GbCGDNIH3_0559: LSU ribosomal protein L22P [K02890]
  GbCGDNIH3_0556: LSU ribosomal protein L23P [K02892]
  GbCGDNIH3_0565: LSU ribosomal protein L24P [K02895]
  GbCGDNIH3_2316: LSU ribosomal protein L25P [K02897]
  GbCGDNIH3_1704: LSU ribosomal protein L27P [K02899]
  GbCGDNIH3_0614: LSU ribosomal protein L28P [K02902]
  GbCGDNIH3_0562: LSU ribosomal protein L29P [K02904]
  GbCGDNIH3_0572: LSU ribosomal protein L30P [K02907]
  GbCGDNIH3_1356: LSU ribosomal protein L31P [K02909]
  GbCGDNIH3_1012: LSU ribosomal protein L32P [K02911]
  GbCGDNIH3_0801: LSU ribosomal protein L33P [K02913]
  GbCGDNIH3_0723: LSU ribosomal protein L34P [K02914]
  GbCGDNIH3_1503: LSU ribosomal protein L35P [K02916]
  GbCGDNIH3_1232: LSU ribosomal protein L36P [K02919]
